Predicted complex PTPRCAP-STX10-VAMP7
Organism: Homo sapiens
Complex Portal accession: CPX-25711

Components:
STX10 (Syntaxin-10, UniProt O60499)
VAMP7 (Vesicle-associated membrane protein 7, UniProt P51809)
PTPRCAP (Protein tyrosine phosphatase receptor type C-associated protein, UniProt Q14761)

hu.MAP: huMAP3_04995.1
Evidence: machine learning method evidence used in automatic assertion (ECO:0008004)